Glycolysis / Gluconeogenesis in Holdemania filiformis (metagenomic species pangenome msp_1556)
Subsystem of Gut microbiome atlas model msp_1556, a genome-scale metabolic model of Holdemania filiformis (metagenomic species pangenome msp_1556). It holds 18 reactions.
The model file names no subsystems; reactions are grouped by the subsystem or pathway that their identifiers have in BiGG, VMH, KEGG or MetaCyc, so a group may be only a fragment of its pathway.

1. Acetate:CoA ligase (AMP-forming) (rxn00175), EC 6.2.1.1
   ATP + CoA + Acetate + H+ → PPi + AMP + Acetyl-CoA  (cytosol)

2. acetyl-CoA:enzyme N6-(dihydrolipoyl)lysine S-acetyltransferase (rxn01871), EC 2.3.1.12
   Acetyl-CoA + Dihydrolipoamide ⇌ CoA + S-Acetyldihydrolipoamide  (cytosol)

3. ATP:oxaloacetate carboxy-lyase (transphosphorylating) (rxn00247), EC 4.1.1.49
   ATP + Oxaloacetate + H+ → ADP + CO2 + Phosphoenolpyruvate  (cytosol)

4. ATP:pyruvate O2-phosphotransferase (rxn00148), EC 2.7.1.40
   ADP + Phosphoenolpyruvate → ATP + Pyruvate  (cytosol)

5. (S)-Lactate:NAD+ oxidoreductase (rxn00499), EC 1.1.1.27
   NADH + Pyruvate + H+ → NAD + L-Lactate  (cytosol)

6. pyruvate:ferredoxin 2-oxidoreductase (CoA-acetylating) (rxn13974), EC 1.2.7.1
   CoA + Pyruvate + 2 Oxidizedferredoxin → CO2 + Acetyl-CoA + 2 H+ + 2 Reducedferredoxin  (cytosol)

7. Ethanol:NADP+ oxidoreductase (rxn00536), EC 1.1.1.2, 1.1.1.71
   NADP + Ethanol ⇌ NADPH + H+ + Acetaldehyde  (cytosol)

8. Ethanol:NAD+ oxidoreductase (rxn00543), EC 1.1.1.1, 1.1.1.71
   NAD + Ethanol ⇌ NADH + H+ + Acetaldehyde  (cytosol)

9. alpha-D-Glucose 1-phosphate 1,6-phosphomutase (rxn00704), EC 5.4.2.2, 5.4.2.5
   Glucose-1-phosphate ⇌ D-glucose-6-phosphate  (cytosol)

10. alpha-D-Glucose 6-phosphate ketol-isomerase (rxn01977), EC 5.1.3.15, 5.3.1.9
   D-glucose-6-phosphate ⇌ beta-D-Glucose 6-phosphate  (cytosol)

11. beta-D-Glucose 6-phosphate ketol-isomerase (rxn02380), EC 5.3.1.9
   beta-D-Glucose 6-phosphate ⇌ D-fructose-6-phosphate  (cytosol)

12. D-Glyceraldehyde-3-phosphate ketol-isomerase (rxn00747), EC 5.3.1.1
   Glyceraldehyde3-phosphate ⇌ Glycerone-phosphate  (cytosol)

13. ATP:3-phospho-D-glycerate 1-phosphotransferase (rxn01100), EC 2.7.2.3
   ADP + 1,3-Bisphospho-D-glycerate → ATP + H+ + 3-Phosphoglycerate  (cytosol)

14. 2-Phospho-D-glycerate 2,3-phosphomutase (rxn01106), EC 5.4.2.1, 5.4.2.4
   2-Phospho-D-glycerate ⇌ 3-Phosphoglycerate  (cytosol)

15. ATP:D-glucose 6-phosphotransferase (rxn01169), EC 2.7.1.1, 2.7.1.2
   ATP + beta-D-Glucose → ADP + beta-D-Glucose 6-phosphate  (cytosol)

16. Arbutin 6-phosphate glucohydrolase (rxn03481), EC 3.2.1.86
   H2O + Arbutin-6P → Quinol + beta-D-Glucose 6-phosphate  (cytosol)

17. Salicin 6-phosphate glucohydrolase (rxn03482), EC 3.2.1.86
   H2O + Salicin-6P → beta-D-Glucose 6-phosphate + Saligenin  (cytosol)

18. Protein-N(pai)-phosphohistidine:sugar N(pai)-phosphotransferase (rxn06231), EC 2.7.1.69
   D-Glucose + H+ + Protein N-pros-phosphohistidine → D-glucose-6-phosphate + Protein histidine  (cytosol)